DUMP biosynthesis in Flavobacterium oncorhynchi

Class: Pyrimidine metabolism. Proteins placed by automatic annotation (unreviewed entries).

Sub-pathway: dUMP from dCTP (dUTP route)
Step 2 of 2: dUTP diphosphatase (EC 3.6.1.23). Genes: dut (B0A75_06885, A0A226I4W7)
  dUTP + H2O = dUMP + diphosphate + H(+) [RHEA:10248]
